One subsystem of KBase model GCF_000829415.1, a genome-scale metabolic model of Pseudomonas sp. StFLB209: 6 reactions and 5 genes.
The model file names no subsystems; reactions are grouped by the subsystem or pathway that their identifiers have in BiGG, VMH, KEGG or MetaCyc, so a group may be only a fragment of its pathway.

- ATP + Toxopyrimidine <-> ADP + H+ + 4-Amino-5-phosphomethyl-2-methylpyrimidine in the cytosol. ATP:4-amino-5-hydroxymethyl-2-methylpyrimidine 5-phosphotransferase (EC 2.7.1.49), encoded by PSCI_RS13140. KEGG R03471.
- ATP + H+ + 4-Amino-5-phosphomethyl-2-methylpyrimidine <-> ADP + 4-Amino-2-methyl-5-diphosphomethylpyrimidine in the cytosol. ATP:4-amino-2-methyl-5-phosphomethylpyrimidine phosphotransferase (EC 2.7.4.7), encoded by PSCI_RS13140. KEGG R04509.
- 4-Methyl-5--2-phosphoethyl-thiazole + 4-Amino-2-methyl-5-diphosphomethylpyrimidine <-> PPi + Thiamine phosphate in the cytosol. 2-methyl-4-amino-5-hydroxymethylpyrimidine-diphosphate:4-methyl-5-(2-phosphoethyl)-thiazole 2-methyl-4-aminopyridine-5-methenyltransferase (EC 2.5.1.3), encoded by PSCI_RS13135. KEGG R03223.
- ATP + H+ + Thiamine phosphate <-> ADP + TPP in the cytosol. ATP:thiamin-phosphate phosphotransferase (EC 2.7.4.16), encoded by PSCI_RS05760. KEGG R00617.
- Glycine -> 3 H+ + Iminoglycine in the cytosol. glycine oxidase (EC 1.4.3.19), encoded by PSCI_RS05110. KEGG R07463.
- Pyruvate + H+ + Glyceraldehyde3-phosphate -> CO2 + 1-deoxy-D-xylulose5-phosphate in the cytosol. 1-Deoxy-D-xylulose-5-phosphate pyruvate-lyase (carboxylating) (EC 2.2.1.7), encoded by PSCI_RS05740. KEGG R05636.

Subsystem: Thiamine metabolism